MapMan bin: Cell cycle organisation > DNA replication > elongation > DNA polymerase epsilon complex > non-catalytic component Dpb4
Species: Oryza brachyantha
Database: MapMan bin assignment (PLAZA 5.0)
Identifier: 13.2.3.3.3
Parent bin: Cell cycle organisation > DNA replication > elongation > DNA polymerase epsilon complex

Genes assigned to this bin (1):
- LOC102717740 (DNA polymerase epsilon subunit 3-like)
